Organism: Henriciella mobilis. Proteins placed by automatic annotation (unreviewed entries).

Sub-pathway: lipid IV(A) from (3R)-3-hydroxytetradecanoyl-[acyl-carrier-protein] and UDP-N-acetyl-alpha-D-glucosamine
Step 2 of 6: UDP-3-O-acyl-N-acetylglucosamine deacetylase (EC 3.5.1.108). Genes: lpxC (D1223_02030, A0A399RQW4)
  a UDP-3-O-[(3R)-3-hydroxyacyl]-N-acetyl-alpha-D-glucosamine + H2O = a UDP-3-O-[(3R)-3-hydroxyacyl]-alpha-D-glucosamine + acetate [RHEA:67816]
Step 6 of 6: tetraacyldisaccharide 4'-kinase (EC 2.7.1.130). Genes: lpxK (D1223_11435, A0A399R8Y2)
  a lipid A disaccharide + ATP = a lipid IVA + ADP + H(+) [RHEA:67840]

Pathway: lipid IV(A) biosynthesis (glycolipid biosynthesis) in Henriciella mobilis.
